One subsystem of AGORA2 Haemophilus parainfluenzae HK2019, a genome-scale metabolic model of Haemophilus parainfluenzae HK2019, version 2.01: 17 reactions and 19 genes.
Reactions are grouped by the subsystem they have in other AGORA2 strains.

- O-Acetyl-L-serine + Pyrazole <=> Acetate + beta-Pyrazol-1-ylalanine + proton in the cytoplasm. O3-acetyl-L-serine:pyrazole 1-(2-amino-2-carboxyethyl)transferase, encoded by kdsA [WP_005695859.1].
- L-aspartate + ATP => 4-Phospho-L-aspartate + ADP in the cytoplasm. aspartate kinase, irreversible, encoded by 1095746.3.104.peg or 1095746.3.601.peg.
- L-Aspartate 4-semialdehyde + Nicotinamide adenine dinucleotide phosphate + hydrogenphosphate <=> 4-Phospho-L-aspartate + proton + Nicotinamide adenine dinucleotide phosphate - reduced in the cytoplasm. aspartate-semialdehyde dehydrogenase (EC 1.2.1.11), encoded by 1095746.3.192_2.peg or 1095746.3.445_2.peg.
- Choline sulfate + Water => Choline + proton + sulfate in the cytoplasm. Choline sulfate sulfohydrolase (EC 3.1.6.6), encoded by HMPREF1119_RS00440.
- S-Aminomethyldihydrolipoylprotein + 5,6,7,8-Tetrahydrofolate => Dihydrolipolprotein + 5,10-Methylenetetrahydrofolate + Ammonium in the cytoplasm. glycine cleavage complex (EC 2.1.2.10), encoded by WP_005697075.1 or HMPREF1119_RS04335.
- L-serine + 5,6,7,8-Tetrahydrofolate <=> Glycine + Water + 5,10-Methylenetetrahydrofolate in the cytoplasm. Glycine Hydroxymethyltransferase, Reversible (EC 2.1.2.1), encoded by 1095746.3.1763.peg.
- proton + 3-hydroxypyruvate + Nicotinamide adenine dinucleotide - reduced <=> D-glycerate + Nicotinamide adenine dinucleotide in the cytoplasm. glycerate dehydrogenase (EC 1.1.1.29), encoded by HMPREF1119_RS06785 or WP_005698489.1 or HMPREF1119_RS06785.
- proton + 3-hydroxypyruvate + Nicotinamide adenine dinucleotide phosphate - reduced <=> D-glycerate + Nicotinamide adenine dinucleotide phosphate in the cytoplasm. Glycerate dehydrogenase (NADP) (EC 1.1.1.79, 1.1.1.81), encoded by HMPREF1119_RS06785 or HMPREF1119_RS06785.
- L-homoserine + Nicotinamide adenine dinucleotide <=> L-Aspartate 4-semialdehyde + proton + Nicotinamide adenine dinucleotide - reduced in the cytoplasm. homoserine dehydrogenase (NADH) (EC 1.1.1.3), encoded by 1095746.3.104_1.peg.
- L-homoserine + Nicotinamide adenine dinucleotide phosphate <=> L-Aspartate 4-semialdehyde + proton + Nicotinamide adenine dinucleotide phosphate - reduced in the cytoplasm. homoserine dehydrogenase (NADPH) (EC 1.1.1.3), encoded by 1095746.3.104.peg.
- ATP + L-homoserine => ADP + proton + O-phosphonato-L-homoserine(2-) in the cytoplasm. homoserine kinase (EC 2.7.1.39), encoded by 1095746.3.103_6.peg.
- Water + O-phosphonato-L-homoserine(2-) => hydrogenphosphate + L-threonine in the cytoplasm. Threonine Synthase (EC 4.2.3.1), encoded by 1095746.3.102.peg.
- L-threonine => 2-Oxobutanoate + Ammonium in the cytoplasm. L-Threonine Deaminase (EC 4.3.1.19), encoded by 1095746.3.221_3.peg.
- Water + proton + O-Carbamoyl-L-serine <=> Carbon dioxide + 2 Ammonium + Pyruvate in the cytoplasm. O-carbamoyl-L-serine ammonia-lyase (decarboxylating; pyruvate-forming), encoded by WP_005698618.1.
- 3-Phospho-D-glycerate + Nicotinamide adenine dinucleotide <=> 3-phosphonatooxypyruvate(3-) + proton + Nicotinamide adenine dinucleotide - reduced in the cytoplasm. 3-Phospho-D-glycerateNAD+ 2-oxidoreductase (EC 1.1.1.95), encoded by 1095746.3.147.peg.
- 3-phosphonatooxypyruvate(3-) + L-glutamate => 2-Oxoglutarate + O-Phospho-L-serine in the cytoplasm. Phosphoserine Transaminase (EC 2.6.1.52), encoded by 1095746.3.833_2.peg.
- Water + O-Phospho-L-serine => hydrogenphosphate + L-serine in the cytoplasm. Phosphoserine Phosphatase (L-Serine) (EC 3.1.3.3), encoded by 1095746.3.1726_4.peg.

Subsystem: Glycine, serine, alanine, and threonine metabolism